LPS lipid A biosynthesis in Pontibacter virosus

Class: Bacterial outer membrane biogenesis. Proteins placed by automatic annotation (unreviewed entries).

Member: UDP-3-O-(3-hydroxymyristoyl)glucosamine N-acyltransferase (EC 2.3.1.191). Genes: lpxD (C8E01_10473, A0A2U1AZ98)
  a UDP-3-O-[(3R)-3-hydroxyacyl]-alpha-D-glucosamine + a (3R)-hydroxyacyl-[ACP] = a UDP-2-N,3-O-bis[(3R)-3-hydroxyacyl]-alpha-D-glucosamine + holo-[ACP] + H(+) [RHEA:53836]
